Carbapenem biosynthesis - Neisseria animalis
KEGG pathway naq00332
Organism: Neisseria animalis (Prokaryotes > Bacteria > Betaproteobacteria > Neisseria)
Projected from a reference pathway through KEGG orthologs, so not all of it need apply to this organism.
Class: Metabolism > Biosynthesis of other secondary metabolites

Carbapenems are broad-spectrum beta-lactam antibiotics, which are often considered as the antibiotics of last resort. A naturally occurring carbapenem, thienamycin, was first discovered in Streptomyces cattleya. This diagram shows how a simple carbapenem, carbapenem-3-carboxylate, is synthesized from malonyl-CoA and pyrroline-5-carboxylate. For structurally complex carbapenems, such as thienamycin, olivanic acid, epi-thienamycin and carbapenems of the OA-6129 group, uncertainty remains about the mechanism and timing for the inversion of the C-5 carbapenam bridgehead, the desaturation of the C-2/C-3 bond and the attachment of the C-2 and C-6 side chains.

Reactions:
- L-Glutamate => L-Glutamyl 5-phosphate. ATP + L-Glutamate <=> ADP + L-Glutamyl 5-phosphate (R00239, EC 2.7.2.11). Catalysed by glutamate 5-kinase: D0T90_05560.
- L-Glutamyl 5-phosphate => L-Glutamate 5-semialdehyde. L-Glutamate 5-semialdehyde + Orthophosphate + NADP+ <=> L-Glutamyl 5-phosphate + NADPH + H+ (R03313, EC 1.2.1.41). Catalysed by glutamate-5-semialdehyde dehydrogenase: D0T90_07935.
